Organism: Heterobasidion irregulare TC 32-1. Proteins placed by automatic annotation (unreviewed entries).

Sub-pathway: succinate from succinyl-CoA (ligase route)
Step 1 of 1: succinate--CoA ligase (ADP-forming) (EC 6.2.1.5). Genes: HETIRDRAFT_437981 (W4KNZ4), HETIRDRAFT_59461 (W4KQR5)
  succinate + ATP + CoA = succinyl-CoA + ADP + phosphate [RHEA:17661]

Sub-pathway: fumarate from succinate (eukaryal route)
Step 1 of 1: succinate dehydrogenase (EC 1.3.5.1). Genes: HETIRDRAFT_481926 (W4JQS4), HETIRDRAFT_379356 (W4KHV4)
  a quinone + succinate = fumarate + a quinol [RHEA:40523]

Pathway: tricarboxylic acid cycle (carbohydrate metabolism) in Heterobasidion irregulare TC 32-1.
